Organism: Parabacteroides johnsonii DSM 18315
Category: Metabolite Pathway / Metabolic
Propagated by homology from SMP0002114

Summary
Escherichia coli can utilize the monosaccharide D-ribose as the sole source of carbon and energy for the cell. A high-affinity ABC transport system transports D-ribose into the cell as unphosphorylated beta-D-ribopyranose. Ribose pyranase converts between the furanose and pyranose forms of beta-D-ribose. D-ribofuranose converts between the alpha and beta anomers quickly and spontaneously. Ribokinase converts D-ribose to the pentose phosphate pathway intermediate, D-ribose 5-phosphate, which can enter the central metabolism pathways to meet the cells needs.

Compounds and other labels in the diagram
Adenosine diphosphate; Adenosine triphosphate; D-Ribose; D-Ribose 5-phosphate; Hydrogen Ion; Phosphate; Protein; Water; β-D-ribofuranose; β-D-Ribopyranose

Reactions among these elements
1. β-D-ribofuranose <=> D-Ribose
2. D-Ribose + Adenosine triphosphate => D-Ribose 5-phosphate + Adenosine diphosphate; catalysed by Ribokinase, ribokinase

Pathway: Ribose Degradation (SMP0334983, PW340718)